Tetrahydrofolate interconversion in Legionella adelaidensis

Class: One-carbon metabolism. Proteins placed by automatic annotation (unreviewed entries).

Member: glycine hydroxymethyltransferase (EC 2.1.2.1). Genes: glyA (Lade_0840, A0A0W0R526)
  (6R)-5,10-methylene-5,6,7,8-tetrahydrofolate + glycine + H2O = (6S)-5,6,7,8-tetrahydrofolate + L-serine [RHEA:15481]
Member: methenyltetrahydrofolate cyclohydrolase (EC 3.5.4.9); methylenetetrahydrofolate dehydrogenase (NADP(+)) (EC 1.5.1.5). Genes: folD (Lade_1530, A0A0W0R279)
  (6R)-5,10-methenyltetrahydrofolate + H2O = (6R)-10-formyltetrahydrofolate + H(+) [RHEA:23700]
  (6R)-5,10-methylene-5,6,7,8-tetrahydrofolate + NADP(+) = (6R)-5,10-methenyltetrahydrofolate + NADPH [RHEA:22812]
